A KEGG organism pathway
Organism: Buchananella felis (Prokaryotes > Bacteria > Actinomycetota > Buchananella)
Projected from a reference pathway through KEGG orthologs, so not all of it need apply to this organism.
Only part of this genome's gene assignments is listed here.

## Reactions
- L-Methionine => S-Adenosyl-L-methionine. Orthophosphate + Diphosphate + S-Adenosyl-L-methionine <=> ATP + L-Methionine + H2O (R00177, EC 2.5.1.6). Catalysed by S-adenosylmethionine synthetase: metK (ABYF36_08695).

The pathway described above: Biosynthesis of various plant secondary metabolites - Buchananella felis
KEGG pathway bfy00999
Class: Metabolism > Biosynthesis of other secondary metabolites
